GMP biosynthesis in Paracoccus homiensis

Class: Purine metabolism. Proteins placed by automatic annotation (unreviewed entries).

Sub-pathway: GMP from XMP (L-Gln route)
Step 1 of 1: GMP synthase (glutamine-hydrolyzing) (EC 6.3.5.2). Genes: guaA (SAMN04489858_103105, A0A1I0BYH2)
  XMP + L-glutamine + ATP + H2O = GMP + L-glutamate + AMP + diphosphate + 2 H(+) [RHEA:11680]
